# Non-alcoholic fatty liver disease - Dipodomys spectabilis (banner-tailed kangaroo rat)
KEGG pathway dsp04932
Organism: Dipodomys spectabilis (banner-tailed kangaroo rat) (Eukaryotes > Animals > Mammals > Rodents)
The steps and any description are KEGG's general ones. This genome's genes are matched to them by orthology.
Class: Human Diseases > Endocrine and metabolic disease

Non-alcoholic fatty liver disease (NAFLD) represents a spectrum ranging from simple steatosis to more severe steatohepatitis with hepatic inflammation and fibrosis, known as nonalcoholic steatohepatitis (NASH). NASH may further lead to cirrhosis and hepatocellular carcinoma (HCC). This map shows a stage-dependent progression of NAFLD. In the first stage of NAFLD, excess lipid accumulation has been demonstrated. The main cause is the induction of insulin resistance, which leads to a defect in insulin suppression of free fatty acids (FAAs) disposal. In addition, two transcription factors, SREBP-1c and PPAR-alpha, activate key enzymes of lipogenesis and increase the synthesis of FAAs in liver. In the second stage, as a consequence of the progression to NASH, the production of reactive oxygen species (ROS) is enhanced due to oxidation stress through mitochondrial beta-oxidation of fatty acids and endoplamic reticulum (ER) stress, leading to lipid peroxidation. The lipid peroxidation can further cause the production of cytokines (Fas ligand, TNF-alpha, IL-8 and TGF), promoting cell death, inflammation and fibrosis. The activation of JNK, which is induced by ER stress, TNF-alpha and FAAs, is also associated with NAFLD progression. Increased JNK promotes cytokine production and initiation of HCC.

[Interactions and regulation (reference wiring, genes placed by orthology)]
- Tnf activates Tnfrsf1a.
- Tnfrsf1a indirectly activates Nfkb1/Rela.
- Nfkb1/Rela induces expression of 122112101 [IL6]/122112102 [IL6]/122112217 [IL6].
- 122112101 [IL6]/122112102 [IL6]/122112217 [IL6] activates Il6r.
- Il6r indirectly induces expression of Socs3.
- Socs3 inhibits Irs1/Irs2.
- Irs1/Irs2 activates Pik3cb group (Pik3cb, Pik3ca, Pik3cd, Pik3r2, Pik3r1, 122123339 [PIK3CA_B_D], 122108047 [PIK3R1_2_3]).
- Pik3cb group indirectly activates Akt2/Akt1/Akt3.
- Akt2/Akt1/Akt3 inhibits Gsk3a/Gsk3b by phosphorylation.
- Ins activates Insr.
- Insr activates Irs1/Irs2.
- Lep activates Lepr.
- Lepr indirectly activates Prkaa1 group (Prkaa1, Prkaa2, Prkab1, Prkab2, Prkag2, Prkag1, Prkag3).
- D-Glucose activates Mlxip/Mlx/Mlxipl.
- Mlxip/Mlx/Mlxipl induces expression of Pklr.
- Nr1h3 binds Rxra.
- The complex of Nr1h3 + Rxra induces expression of Srebf1.
- Adipoq activates Adipor2/Adipor1/122112204 [ADIPOR].
- Adipoq indirectly activates Ppara.
- Adipor2/Adipor1/122112204 [ADIPOR] indirectly activates Prkaa1 group.
- Ppara binds Rxra.
- Fatty acid indirectly activates Ppara, Cdc42/122119115 [CDC42], Rac1, Tnf, Ern1 and Eif2ak3.
- Fatty acid activates Faslg.
- Tnf indirectly activates Mapk10/Mapk9/Mapk8.
- Mapk10/Mapk9/Mapk8 activates Itch by phosphorylation.
- Itch indirectly activates Casp8.
- Casp8 activates Bid.
- Bid indirectly activates 122110854 [CYC] group (122110854 [CYC], 122112201 [CYC], 122115021 [CYC], 122116980 [CYC], 122117286 [CYC], 122124195 [CYC]).
- 122110854 [CYC] group indirectly activates Casp3 and Casp7.
- Rac1 activates Map3k11.
- Map3k11 indirectly activates Mapk10/Mapk9/Mapk8.
- Mapk10/Mapk9/Mapk8 activates Fos/Jun.
- Cdc42/122119115 [CDC42] activates Map3k11.
- Eif2ak3 phosphorylates Eif2s1.
- Eif2s1 activates Atf4.
- Atf4 activates Ddit3.
- Ddit3 activates Bcl2l11.
- Bcl2l11 activates Bax.
- Ern1 activates Traf2 and Xbp1.
- Xbp1 induces expression of Cebpa.
- Traf2 activates Map3k5 and Ikbkb.
- Map3k5 activates Mapk10/Mapk9/Mapk8.
- Ikbkb activates Nfkb1/Rela.
- Nfkb1/Rela induces expression of Il1a/Il1b and Tnf.
- Faslg activates Fas.
- Fas indirectly activates Casp8.

[Genes]
- Sdha (122120947): succinate dehydrogenase [ubiquinone] flavoprotein subunit, mitochondrial [K00234; EC 1.3.5.1]
- Sdhb (122099154): succinate dehydrogenase [ubiquinone] iron-sulfur subunit, mitochondrial [K00235; EC 1.3.5.1]
- Sdhc (122109696): succinate dehydrogenase cytochrome b560 subunit, mitochondrial [K00236]
- Sdhd (122110255): succinate dehydrogenase [ubiquinone] cytochrome b small subunit, mitochondrial [K00237]
- 122124981: succinate dehydrogenase [ubiquinone] cytochrome b small subunit, mitochondrial-like [K00237]
- 122097460: cytochrome b-c1 complex subunit Rieske, mitochondrial [K00411; EC 7.1.1.8]
- 122098857: ubiquinol-cytochrome c reductase cytochrome c1 subunit [K00413]
- 122095608: ubiquinol-cytochrome c reductase core subunit 1 [K00414]
- 122116160: ubiquinol-cytochrome c reductase core subunit 2 [K00415]
- 122107694: ubiquinol-cytochrome c reductase subunit 6 [K00416]
- 122112477: ubiquinol-cytochrome c reductase subunit 6 [K00416]
- 122102346: ubiquinol-cytochrome c reductase subunit 7 [K00417]
- 122103356: ubiquinol-cytochrome c reductase subunit 7 [K00417]
- 122115447: ubiquinol-cytochrome c reductase subunit 8 [K00418]
- 122097187: ubiquinol-cytochrome c reductase subunit 9 [K00419]
- 122122787: ubiquinol-cytochrome c reductase subunit 10 [K00420]
- Pik3cb (122095294): phosphatidylinositol 4,5-bisphosphate 3-kinase catalytic subunit beta isoform [K00922; EC 2.7.1.153]
- Pik3ca (122107232): phosphatidylinositol 4,5-bisphosphate 3-kinase catalytic subunit alpha isoform [K00922; EC 2.7.1.153]
- Pik3cd (122121501): phosphatidylinositol 4,5-bisphosphate 3-kinase catalytic subunit delta isoform isoform X1 [K00922; EC 2.7.1.153]
- 122123339: phosphatidylinositol 4,5-bisphosphate 3-kinase catalytic subunit delta isoform-like [K00922; EC 2.7.1.153]
- Bax (122125840): apoptosis regulator BAX [K02159]
- Casp3 (122126104): caspase-3 isoform X1 [K02187; EC 3.4.22.56]
- 122102258: cytochrome c oxidase subunit 2 [K02261]
- 122101094: cytochrome c oxidase subunit 4 [K02263]
- 122120460: cytochrome c oxidase subunit 4 [K02263]
- 122098449: cytochrome c oxidase subunit 5a [K02264]
- 122121277: cytochrome c oxidase subunit 5b [K02265]
- 122096278: cytochrome c oxidase subunit 6a [K02266]
- 122099010: cytochrome c oxidase subunit 6a [K02266]
- 122097523: cytochrome c oxidase subunit 6b [K02267]
- 122110655: cytochrome c oxidase subunit 6b [K02267]
- 122102359: cytochrome c oxidase subunit 6c [K02268]
- 122112426: cytochrome c oxidase subunit 6c [K02268]
- 122112583: cytochrome c oxidase subunit 6c [K02268]
- 122114643: cytochrome c oxidase subunit 6c [K02268]
- 122097524: cytochrome c oxidase subunit 7a [K02270]
- Cox7a2l (122104575): cytochrome c oxidase subunit 7a [K02270]
- 122113939: cytochrome c oxidase subunit 7a [K02270]
- 122097646: cytochrome c oxidase subunit 7b [K02271]
- 122106921: cytochrome c oxidase subunit 7b [K02271]
- 122115340: cytochrome c oxidase subunit 7c [K02272]
- 122117176: cytochrome c oxidase subunit 7c [K02272]
- 122118596: cytochrome c oxidase subunit 7c [K02272]
- 122128078: cytochrome c oxidase subunit 7c [K02272]
- 122104940: cytochrome c oxidase subunit 8 [K02273]
- 122118854: cytochrome c oxidase subunit 8 [K02273]
- Nfkb1 (122127164): nuclear factor NF-kappa-B p105 subunit isoform X1 [K02580]
- Pik3r2 (122100872): LOW QUALITY PROTEIN: phosphatidylinositol 3-kinase regulatory subunit beta [K02649]
- 122108047: phosphoinositide-3-kinase regulatory subunit alpha/beta/delta [K02649]
- Pik3r1 (122117343): phosphatidylinositol 3-kinase regulatory subunit alpha isoform X1 [K02649]
- Gsk3b (122096813): glycogen synthase kinase-3 beta [K03083; EC 2.7.11.26]
- Tnf (122111281): tumor necrosis factor isoform X1 [K03156]
- Tnfrsf1a (122102541): tumor necrosis factor receptor superfamily member 1A [K03158]
- Traf2 (122099715): TNF receptor-associated factor 2 [K03173; EC 2.3.2.27]
- Eif2s1 (122117971): eukaryotic translation initiation factor 2 subunit 1 [K03237]
- Ndufs1 (122107426): NADH-ubiquinone oxidoreductase 75 kDa subunit, mitochondrial [K03934; EC 7.1.1.2]
- Ndufs2 (122109574): NADH dehydrogenase [ubiquinone] iron-sulfur protein 2, mitochondrial [K03935; EC 7.1.1.2]
- Ndufs3 (122104850): NADH dehydrogenase [ubiquinone] iron-sulfur protein 3, mitochondrial [K03936; EC 7.1.1.2]
- Ndufs4 (122117000): NADH dehydrogenase [ubiquinone] iron-sulfur protein 4, mitochondrial [K03937]
- Ndufs5 (122107146): NADH dehydrogenase [ubiquinone] iron-sulfur protein 5 [K03938]
- Ndufs6 (122120953): NADH dehydrogenase [ubiquinone] iron-sulfur protein 6, mitochondrial [K03939]
- Ndufs7 (122122878): NADH dehydrogenase [ubiquinone] iron-sulfur protein 7, mitochondrial [K03940; EC 7.1.1.2]
- Ndufs8 (122105323): NADH dehydrogenase [ubiquinone] iron-sulfur protein 8, mitochondrial [K03941; EC 7.1.1.2]
- Ndufv1 (122105042): NADH dehydrogenase [ubiquinone] flavoprotein 1, mitochondrial [K03942; EC 7.1.1.2]
- 122106236: NADH dehydrogenase [ubiquinone] flavoprotein 2, mitochondrial-like [K03943; EC 7.1.1.2]
- Ndufv2 (122110984): NADH dehydrogenase [ubiquinone] flavoprotein 2, mitochondrial [K03943; EC 7.1.1.2]
- Ndufv3 (122114211): NADH dehydrogenase [ubiquinone] flavoprotein 3, mitochondrial [K03944]
- 122108040: NADH dehydrogenase [ubiquinone] 1 alpha subcomplex subunit 1-like [K03945]
- Ndufa1 (122128220): NADH dehydrogenase [ubiquinone] 1 alpha subcomplex subunit 1 [K03945]
- Ndufa2 (122118108): NADH dehydrogenase [ubiquinone] 1 alpha subcomplex subunit 2 [K03946]
- Ndufa3 (122110711): NADH dehydrogenase [ubiquinone] 1 alpha subcomplex subunit 3 [K03947]
- Coxfa4 (122121867): cytochrome c oxidase subunit NDUFA4 [K03948]
- Coxfa4l2 (122124167): NADH dehydrogenase [ubiquinone] 1 alpha subcomplex subunit 4-like 2 [K03948]
- Ndufa5 (122121866): NADH dehydrogenase [ubiquinone] 1 alpha subcomplex subunit 5 [K03949]
- Ndufa6 (122123541): NADH dehydrogenase [ubiquinone] 1 alpha subcomplex subunit 6 [K03950]
- Ndufa7 (122119662): NADH dehydrogenase [ubiquinone] 1 alpha subcomplex subunit 7 [K03951]
- Ndufa8 (122107085): NADH dehydrogenase [ubiquinone] 1 alpha subcomplex subunit 8 [K03952]
- Ndufa9 (122102116): LOW QUALITY PROTEIN: NADH dehydrogenase [ubiquinone] 1 alpha subcomplex subunit 9, mitochondrial [K03953]
- Ndufa10 (122115668): NADH dehydrogenase [ubiquinone] 1 alpha subcomplex subunit 10, mitochondrial [K03954]
- Ndufab1 (122116189): acyl carrier protein, mitochondrial [K03955]
- Ndufa11 (122122737): NADH dehydrogenase [ubiquinone] 1 alpha subcomplex subunit 11 [K03956]
- Ndufb1 (122118714): NADH dehydrogenase [ubiquinone] 1 beta subcomplex subunit 1 [K03957]
- Ndufb2 (122105938): NADH dehydrogenase [ubiquinone] 1 beta subcomplex subunit 2, mitochondrial [K03958]
- Ndufb3 (122096426): NADH dehydrogenase [ubiquinone] 1 beta subcomplex subunit 3 [K03959]
- 122126228: LOW QUALITY PROTEIN: NADH dehydrogenase [ubiquinone] 1 beta subcomplex subunit 3-like [K03959]
- Ndufb4 (122098774): NADH dehydrogenase [ubiquinone] 1 beta subcomplex subunit 4 [K03960]
- Ndufb5 (122099228): NADH dehydrogenase [ubiquinone] 1 beta subcomplex subunit 5, mitochondrial [K03961]
- Ndufb6 (122120998): NADH dehydrogenase [ubiquinone] 1 beta subcomplex subunit 6 [K03962]
- Ndufb7 (122119574): NADH dehydrogenase [ubiquinone] 1 beta subcomplex subunit 7 [K03963]
- Ndufb8 (122115954): NADH dehydrogenase [ubiquinone] 1 beta subcomplex subunit 8, mitochondrial [K03964]
- Ndufb9 (122102448): NADH dehydrogenase [ubiquinone] 1 beta subcomplex subunit 9 [K03965]
- Ndufb10 (122123702): NADH dehydrogenase [ubiquinone] 1 beta subcomplex subunit 10 [K03966]
- Ndufc1 (122127166): NADH dehydrogenase [ubiquinone] 1 subunit C1, mitochondrial [K03967]
- Ndufc2 (122116107): NADH dehydrogenase [ubiquinone] 1 subunit C2 [K03968]
- Atf4 (122123666): cyclic AMP-dependent transcription factor ATF-4 [K04374]
- Fos (122118881): proto-oncogene c-Fos [K04379]
- Il1a (122100603): interleukin-1 alpha [K04383]
- Faslg (122103807): tumor necrosis factor ligand superfamily member 6 [K04389]
- Fas (122116005): tumor necrosis factor receptor superfamily member 6 [K04390]
- Rac1 (122113510): ras-related C3 botulinum toxin substrate 1 isoform X1 [K04392]
- Cdc42 (122115178): cell division control protein 42 homolog [K04393]
- 122119115: cell division control protein 42 homolog [K04393]
- Casp7 (122115995): caspase-7 isoform X1 [K04397; EC 3.4.22.60]
- Casp8 (122096450): caspase-8 [K04398; EC 3.4.22.61]
- Map3k11 (122104856): mitogen-activated protein kinase kinase kinase 11 isoform X1 [K04419; EC 2.7.11.25]
- Map3k5 (122126135): mitogen-activated protein kinase kinase kinase 5 [K04426; EC 2.7.11.25]
- Mapk10 (122097824): mitogen-activated protein kinase 10 isoform X1 [K04440; EC 2.7.11.24]
- Mapk9 (122115378): mitogen-activated protein kinase 9 isoform X1 [K04440; EC 2.7.11.24]
- Mapk8 (122116492): mitogen-activated protein kinase 8 isoform X1 [K04440; EC 2.7.11.24]
- Mapk13 (122111502): mitogen-activated protein kinase 13 [K04441; EC 2.7.11.24]
- Mapk14 (122111503): mitogen-activated protein kinase 14 isoform X1 [K04441; EC 2.7.11.24]
- Mapk12 (122123649): mitogen-activated protein kinase 12 isoform X1 [K04441; EC 2.7.11.24]
- Jun (122108943): transcription factor AP-1 [K04448]
- Ddit3 (122124058): DNA damage-inducible transcript 3 protein [K04452]
- Akt2 (122097416): RAC-beta serine/threonine-protein kinase [K04456; EC 2.7.11.1]
- Akt1 (122101263): RAC-alpha serine/threonine-protein kinase [K04456; EC 2.7.11.1]
- Akt3 (122126696): RAC-gamma serine/threonine-protein kinase isoform X1 [K04456; EC 2.7.11.1]
- Il1b (122100606): interleukin-1 beta [K04519]
- Ins (122102073): insulin [K04526]
- Insr (122119565): insulin receptor isoform X1 [K04527; EC 2.7.10.1]
- Socs3 (122096608): suppressor of cytokine signaling 3 [K04696]
- Bid (122101664): BH3-interacting domain death agonist isoform X1 [K04726]
- Rela (122105094): transcription factor p65 isoform X1 [K04735]
- Il6r (122109388): interleukin-6 receptor subunit alpha [K05055]
- Lepr (122105037): leptin receptor isoform X1 [K05062]
- 122112101: interleukin 6 [K05405]
- 122112102: interleukin 6 [K05405]
- 122112217: interleukin 6 [K05405]
- Lep (122121856): leptin [K05424]
- Itch (122120175): E3 ubiquitin-protein ligase Itchy homolog [K05632; EC 2.3.2.26]
- Irs2 (122122851): insulin receptor substrate 2 [K07187]
- Srebf1 (122103533): sterol regulatory element-binding protein 1 isoform X1 [K07197]
- Prkaa1 (122116928): 5'-AMP-activated protein kinase catalytic subunit alpha-1 isoform X1 [K07198; EC 2.7.11.31]
- Prkaa2 (122124516): 5'-AMP-activated protein kinase catalytic subunit alpha-2 [K07198; EC 2.7.11.31]
- Prkab1 (122099051): 5'-AMP-activated protein kinase subunit beta-1 isoform X1 [K07199]
- Prkab2 (122108167): 5'-AMP-activated protein kinase subunit beta-2 [K07199]
- Prkag2 (122105896): 5'-AMP-activated protein kinase subunit gamma-2 isoform X1 [K07200]
- Prkag1 (122106330): 5'-AMP-activated protein kinase subunit gamma-1 [K07200]
- Prkag3 (122107430): 5'-AMP-activated protein kinase subunit gamma-3 [K07200]
- Ikbkb (122107663): inhibitor of nuclear factor kappa-B kinase subunit beta isoform X1 [K07209; EC 2.7.11.10]
- Ppara (122096823): peroxisome proliferator-activated receptor alpha [K07294]
- Adipoq (122097917): adiponectin [K07296]
- Adipor2 (122099586): adiponectin receptor [K07297]
- Adipor1 (122109378): adiponectin receptor [K07297]
- 122112204: adiponectin receptor [K07297]
- 122095015: cytochrome P450 2E1-like [K07415; EC 1.14.14.-]
- 122095017: cytochrome P450 2E1-like [K07415; EC 1.14.14.-]
- 122127841: cytochrome P450 2E1 [K07415; EC 1.14.14.-]
- Rxra (122108988): retinoic acid receptor RXR-alpha [K08524]
- Pparg (122107985): peroxisome proliferator-activated receptor gamma [K08530]
- Nr1h3 (122104986): oxysterols receptor LXR-alpha isoform X1 [K08536]
- 122110854: cytochrome c [K08738]
- 122112201: cytochrome c [K08738]
- 122115021: cytochrome c [K08738]
- 122116980: cytochrome c [K08738]
- 122117286: cytochrome c [K08738]
- 122124195: cytochrome c [K08738]
- Gsk3a (122097538): glycogen synthase kinase-3 alpha [K08822; EC 2.7.11.26]
- Ern1 (122128373): serine/threonine-protein kinase/endoribonuclease IRE1 [K08852; EC 2.7.11.1, 3.1.26.-]
- Eif2ak3 (122116859): eukaryotic translation initiation factor 2-alpha kinase 3 [K08860; EC 2.7.11.1]
- Xbp1 (122097163): LOW QUALITY PROTEIN: X-box-binding protein 1 [K09027]
- Cebpa (122097604): CCAAT/enhancer-binding protein alpha [K09055]
- Mlxip (122098487): MLX-interacting protein [K09113]
- Mlx (122103595): max-like protein X isoform X1 [K09113]
- Mlxipl (122113804): carbohydrate-responsive element-binding protein isoform X1 [K09113]
- Cxcl8 (122106900): interleukin-8 [K10030]
- Ndufb11 (122111716): NADH dehydrogenase [ubiquinone] 1 beta subcomplex subunit 11, mitochondrial [K11351]
- Ndufa12 (122119277): NADH dehydrogenase [ubiquinone] 1 alpha subcomplex subunit 12 [K11352]
- Ndufa13 (122100836): NADH dehydrogenase [ubiquinone] 1 alpha subcomplex subunit 13 [K11353]
- Pklr (122109603): pyruvate kinase PKLR isoform X1 [K12406; EC 2.7.1.40]
- Tgfb1 (122097410): transforming growth factor beta-1 proprotein [K13375]
- Irs1 (122107464): insulin receptor substrate 1 [K16172]
- Bcl2l11 (122121284): bcl-2-like protein 11 isoform X1 [K16341]
